A KEGG organism pathway
Organism: Cupriavidus pauculus (Prokaryotes > Bacteria > Betaproteobacteria > Cupriavidus)
Derived from the reference map by orthology, which does not show that the pathway is active here.

[Reaction sequence 1]
1. Nitrate => Nitrite. Nitrite + Acceptor + H2O <=> Nitrate + Reduced acceptor (R00798, EC 1.7.99.-). Catalysed by nitrate reductase / nitrite oxidoreductase, alpha subunit: EHF44_12335; nitrate reductase / nitrite oxidoreductase, beta subunit: narH (EHF44_12330); assimilatory nitrate reductase catalytic subunit: EHF44_25140; nitrate reductase gamma subunit: narI (EHF44_12320); nitrate reductase (cytochrome): napA (EHF44_19660); nitrate reductase (cytochrome), electron transfer subunit: EHF44_19665. Alternatively: Nitrate + Hydroquinone <=> Nitrite + Quinone + H2O (R09497, EC 1.7.5.1). Catalysed by nitrate reductase / nitrite oxidoreductase, alpha subunit: EHF44_12335; nitrate reductase / nitrite oxidoreductase, beta subunit: narH; nitrate reductase gamma subunit: narI. Alternatively: 2 Ferrocytochrome + Nitrate <=> 2 Ferricytochrome + Nitrite + H2O (R03071, EC 1.9.6.1). Catalysed by nitrate reductase (cytochrome): napA.
2. Nitrite => Ammonia. Ammonia + 3 NAD+ + 2 H2O <=> Nitrite + 3 NADH + 3 H+ (R00787, EC 1.7.1.15, 1.7.1.4). Catalysed by nitrite reductase (NADH) large subunit: EHF44_25155; nitrite reductase (NADH) small subunit: nirD (EHF44_25150); nitrite reductase [NAD(P)H] large subunit: EHF44_25145.

[Reaction sequence 2]
1. Nitrate <=> Nitrite. Reaction R00798 (EHF44_12335, narH, EHF44_25140, narI, napA, EHF44_19665), as in step 1 of reaction sequence 1.
  Alternative to step 1: Nitrate => Nitrite. Reaction R03071 (napA), as in step 1 of reaction sequence 1.
2. Nitrite => Nitric oxide. Nitric oxide + H2O + Ferricytochrome c <=> Nitrite + Ferrocytochrome c + H+ (R00783, EC 1.7.2.1). Catalysed by nitrite reductase (NO-forming) / hydroxylamine reductase: EHF44_06660, EHF44_07485. Alternatively: Nitric oxide + H2O + Oxidized azurin <=> Nitrite + Reduced azurin + H+ (R00785, EC 1.7.2.1). Catalysed by nitrite reductase (NO-forming) / hydroxylamine reductase: EHF44_06660, EHF44_07485.
3. Nitric oxide => Nitrous oxide. 2 Nitric oxide + 2 Ferrocytochrome c + 2 H+ <=> Nitrous oxide + 2 Ferricytochrome c + H2O (R00294, EC 1.7.2.5). Catalysed by nitric oxide reductase subunit B: EHF44_07535.
4. Nitrous oxide => Nitrogen. Nitrogen + 2 Ferricytochrome c + H2O <=> Nitrous oxide + 2 Ferrocytochrome c + 2 H+ (R02804, EC 1.7.2.4). Catalysed by nitrous-oxide reductase: EHF44_10015.

[Further reactions]
  Nitrite => Ammonia. Ammonia + 3 NADP+ + 2 H2O <=> Nitrite + 3 NADPH + 3 H+ (R00789, EC 1.7.1.4). Catalysed by nitrite reductase [NAD(P)H] large subunit: EHF44_25145.
  L-Glutamate <=> Ammonia. L-Glutamate + NAD+ + H2O <=> 2-Oxoglutarate + Ammonia + NADH + H+ (R00243, EC 1.4.1.2, 1.4.1.3). Catalysed by glutamate dehydrogenase (NAD(P)+): EHF44_03400; glutamate dehydrogenase: EHF44_15610.
  L-Glutamate <=> Ammonia. L-Glutamate + NADP+ + H2O <=> 2-Oxoglutarate + Ammonia + NADPH + H+ (R00248, EC 1.4.1.13, 1.4.1.3). Catalysed by glutamate dehydrogenase (NAD(P)+): EHF44_03400; glutamate synthase (NADPH) large chain: EHF44_06965; glutamate synthase (NADPH) small chain: EHF44_06970.
  L-Glutamine => L-Glutamate. 2 L-Glutamate + NADP+ <=> L-Glutamine + 2-Oxoglutarate + NADPH + H+ (R00114, EC 1.4.1.13). Catalysed by glutamate synthase (NADPH) large chain: EHF44_06965; glutamate synthase (NADPH) small chain: EHF44_06970.
  CO2 => HCO3-. HCO3- + H+ <=> CO2 + H2O (R10092, EC 4.2.1.1). Catalysed by carbonic anhydrase: EHF44_04885, EHF44_12315, EHF44_21065.
  HCO3- + Cyanate => Carbamate. Cyanate + H+ + HCO3- <=> CO2 + Carbamate (R03546, EC 4.2.1.104). Catalysed by cyanate lyase: cynS (EHF44_22000).
  Hydroxylamine => Ammonia. Ammonia + NAD+ + H2O <=> Hydroxylamine + NADH + H+ (R00143, EC 1.7.99.1). Catalysed by nitrite reductase (NO-forming) / hydroxylamine reductase: EHF44_06660, EHF44_07485.
  2-Nitropropane => Nitrite. Ethylnitronate + Oxygen + Reduced FMN <=> Acetaldehyde + Nitrite + FMN + H2O (R00025, EC 1.13.12.16). Catalysed by nitronate monooxygenase: EHF44_04340, EHF44_12310, EHF44_22710, EHF44_25970.

[Other genes on the map]
  EHF44_03995: nitrate ABC transporter substrate-binding protein [K15576]
  ntrB (EHF44_04000): nitrate ABC transporter, permease protein [K15577]
  EHF44_04005: ABC transporter ATP-binding protein [K15578; EC 7.3.2.4]
  EHF44_12340: NarK family nitrate/nitrite MFS transporter [K02575]
  EHF44_12345: NarK/NasA family nitrate transporter [K02575]
  EHF44_25160: MFS transporter [K02575]

[Compounds on the reference map, across all species]
Oxygen; CO2; Ammonia; L-Glutamate; Formate; L-Glutamine; Nitrite; Carbamoyl phosphate; Hydroxylamine; Nitrate; HCO3-; Formamide; Nitric oxide; Nitrogen; Nitrile; Nitrous oxide; Cyanate; Carbamate; Hydrazine; Nitroalkane

Name of this pathway: Nitrogen metabolism - Cupriavidus pauculus
KEGG pathway cpau00910
Class: Metabolism > Energy metabolism

The biological process of the nitrogen cycle is a complex interplay among different microorganisms catalyzing different reactions, where nitrogen is found in various oxidation states ranging from +5 in nitrate to -3 in ammonia. The core nitrogen cycle involves four reduction pathways and two oxidation pathways. Nitrogen fixation is the process of reducing atmospheric molecular nitrogen to ammonia, a biologically useful reduced form incorporated into amino acids and other vital compounds. The ability of fixing atmospheric nitrogen by the nitrogenase enzyme complex is present in restricted prokaryotes (diazotrophs). The other reduction pathways are assimilatory nitrate reduction and dissimilatory nitrate reduction both for conversion to ammonia, and denitrification. Denitrification is a respiration in which nitrate or nitrite is reduced as a terminal electron acceptor under low oxygen or anoxic conditions, producing gaseous nitrogen compounds (N2, NO and N2O) to the atmosphere. The two oxidation pathways are nitrification and anaerobic ammonium oxidation (anammox). Nitrification is the oxidation of ammonia (NH3) with oxygen into nitrite followed by the oxidation of nitrite into nitrate. The first step is performed by ammonia-oxidizing microorganisms (e.g., Nitrosomonas and Nitrosococcus) and the second step by nitrite-oxidizing microorganisms (e.g., Nitrobacter). Anammox is a biochemical process of oxidizing ammonium (NH4+) into dinitrogen gas (N2) using nitrite as an electron acceptor. It occurs in the anammoxosome, a membrane bound compartment inside the cytoplasm, of anammox bacteria (e.g., Planctomycetes).

[Modules complete in this genome]
  Dissimilatory nitrate reduction, nitrate => ammonia (M00530)

[Related pathways]
  Arginine biosynthesis; Alanine, aspartate and glutamate metabolism; Cyanoamino acid metabolism; Glyoxylate and dicarboxylate metabolism; Methane metabolism; Other carbon fixation pathways
